Organism: Salegentibacter echinorum. Proteins placed by automatic annotation (unreviewed entries).

Member: tRNA (guanine(46)-N(7))-methyltransferase (EC 2.1.1.33). Genes: trmB (SAMN05444483_105226, A0A1M5HNC7)
  guanosine(46) in tRNA + S-adenosyl-L-methionine = N(7)-methylguanosine(46) in tRNA + S-adenosyl-L-homocysteine [RHEA:42708]

Pathway: N(7)-methylguanine-tRNA biosynthesis (trna modification) in Salegentibacter echinorum.
